# Cell wall organisation > lignin > monolignol biosynthesis > caffeic acid O-methyltransferase (COMT)

Organism: Zea mays
Source: MapMan bin assignment (MapMan store resource 537)

Genes assigned to this bin (1):
- LOC100125646 (catechol-O-methyltransferase)

Identifier: 21.6.1.7
Parent bin: Cell wall organisation > lignin > monolignol biosynthesis
